Chromatin organisation > post-translational histone modification > histone lysine methylation
Helianthus annuus, MapMan bin assignment (PLAZA 5.0)

Identifier: 12.3.3
Parent bin: Chromatin organisation > post-translational histone modification
Child terms with annotated genes: Chromatin organisation > post-translational histone modification > histone lysine methylation > COMPASS histone trimethylation complex (6); Chromatin organisation > post-translational histone modification > histone lysine methylation > class-I histone methyltransferase activities (42); Chromatin organisation > post-translational histone modification > histone lysine methylation > class-II histone methyltransferase (ASH) (8); Chromatin organisation > post-translational histone modification > histone lysine methylation > class-III histone methyltransferase (Trithorax) (8); Chromatin organisation > post-translational histone modification > histone lysine methylation > class-IV histone methyltransferase (ATXR) (3); Chromatin organisation > post-translational histone modification > histone lysine methylation > class-V histone methyltransferase (Suvar) (7); Chromatin organisation > post-translational histone modification > histone lysine methylation > AOD group histone demethylase activities (5); Chromatin organisation > post-translational histone modification > histone lysine methylation > JmjC group histone demethylase activities (38); Chromatin organisation > post-translational histone modification > histone lysine methylation > histone methylation reader activities (9)

Chromatin organisation > post-translational histone modification > histone lysine methylation > COMPASS histone trimethylation complex (6):
HanXRQChr01g0023561, HanXRQChr09g0259631, HanXRQChr10g0282271, HanXRQChr14g0441371, HanXRQChr14g0446551, HanXRQChr14g0447041

Chromatin organisation > post-translational histone modification > histone lysine methylation > class-I histone methyltransferase activities (42):
HanXRQChr17g0567111, HanXRQChr14g0461141, HanXRQChr06g0180171, HanXRQChr06g0176381, HanXRQChr10g0306751, HanXRQChr09g0263611, HanXRQChr05g0141951, HanXRQChr04g0111961, HanXRQChr04g0106141, HanXRQChr10g0317751, HanXRQChr08g0222791, HanXRQChr11g0332981, HanXRQChr04g0111051, HanXRQChr14g0461151, HanXRQChr14g0461041, HanXRQChr13g0406861, HanXRQChr10g0290031, HanXRQChr04g0095981, HanXRQChr06g0180181, HanXRQChr17g0553111, HanXRQChr09g0244251, HanXRQChr16g0529551, HanXRQChr05g0130371, HanXRQChr15g0477761, HanXRQChr10g0311151,
HanXRQChr02g0058821, HanXRQChr13g0388321, HanXRQChr08g0225921, HanXRQChr15g0495681, HanXRQChr09g0250951, HanXRQChr06g0180151, HanXRQChr14g0449011, HanXRQChr14g0448991, HanXRQChr12g0354961, HanXRQChr02g0031511, HanXRQChr01g0021821, HanXRQChr05g0138011, HanXRQChr14g0462991, HanXRQChr16g0529561, HanXRQChr03g0069051, HanXRQChr06g0180081, HanXRQChr12g0359881

Chromatin organisation > post-translational histone modification > histone lysine methylation > class-II histone methyltransferase (ASH) (8):
- HanXRQChr03g0066001
- HanXRQChr05g0149221
- HanXRQChr05g0149781
- HanXRQChr06g0175351
- HanXRQChr08g0226091
- HanXRQChr12g0357821
- HanXRQChr12g0357941
- HanXRQChr14g0445711

Chromatin organisation > post-translational histone modification > histone lysine methylation > class-III histone methyltransferase (Trithorax) (8):
HanXRQChr04g0120231, HanXRQChr13g0397781, HanXRQChr08g0210711, HanXRQChr17g0563751, HanXRQChr09g0252891, HanXRQChr16g0524131, HanXRQChr10g0297501, HanXRQChr08g0226151

Chromatin organisation > post-translational histone modification > histone lysine methylation > class-IV histone methyltransferase (ATXR) (3):
HanXRQChr09g0268951, HanXRQChr04g0100461, HanXRQChr14g0446681

Chromatin organisation > post-translational histone modification > histone lysine methylation > class-V histone methyltransferase (Suvar) (7):
- HanXRQChr06g0172551
- HanXRQChr15g0468241
- HanXRQChr14g0451351
- HanXRQChr10g0280661
- HanXRQChr11g0348141
- HanXRQChr09g0265141
- HanXRQChr01g0028441

Chromatin organisation > post-translational histone modification > histone lysine methylation > AOD group histone demethylase activities (5):
- HanXRQChr16g0501691
- HanXRQChr11g0330931
- HanXRQChr08g0218521
- HanXRQChr03g0067561
- HanXRQChr09g0269691

Chromatin organisation > post-translational histone modification > histone lysine methylation > JmjC group histone demethylase activities (38):
- HanXRQChr06g0172601
- HanXRQChr16g0517201
- HanXRQChr07g0194971
- HanXRQChr13g0412101
- HanXRQChr04g0100761
- HanXRQChr13g0415761
- HanXRQChr04g0110481
- HanXRQChr04g0124461
- HanXRQChr01g0006481
- HanXRQChr17g0552631
- HanXRQChr15g0479071
- HanXRQChr07g0194831
- HanXRQChr05g0144941
- HanXRQChr02g0056491
- HanXRQChr04g0116491
- HanXRQChr16g0525041
- HanXRQChr14g0455281
- HanXRQChr09g0250381
- HanXRQChr11g0348321
- HanXRQChr17g0533711
- HanXRQChr11g0353521
- HanXRQChr15g0482571
- HanXRQChr04g0108501
- HanXRQChr13g0398791
- HanXRQChr15g0479571
- HanXRQChr15g0466861
- HanXRQChr15g0482601
- HanXRQChr14g0456771
- HanXRQChr05g0131101
- HanXRQChr17g0538141
- HanXRQChr13g0392641
- HanXRQChr03g0083331
- HanXRQChr02g0050391
- HanXRQChr13g0403921
- HanXRQChr12g0359621
- HanXRQChr05g0137691
- HanXRQChr14g0434421
- HanXRQChr11g0353511

Chromatin organisation > post-translational histone modification > histone lysine methylation > histone methylation reader activities (9):
- HanXRQChr05g0132851
- HanXRQChr05g0148601
- HanXRQChr17g0560611
- HanXRQChr10g0284821
- HanXRQChr05g0135641
- HanXRQChr17g0537271
- HanXRQChr17g0560601
- HanXRQChr13g0404231
- HanXRQChr16g0520441
